Tetrapisispora_blattae (Yeast-Species-GEMs, models): Pentose and glucuronate interconversions
Organism: Henningerozyma blattae
13 reactions and 9 genes.

reaction | equation | compartment | EC | gene rule | PMID
r_0164: alcohol dehydrogenase (glycerol, NADP) | D-glyceraldehyde + H+ + NADPH -> glycerol + NADP(+) | cytoplasm | 1.1.1.-, 1.1.1.21 | YPR1 [YDR368W] or GRE3 [I2H5R2_TETBL] | -
r_0168: aldehyde dehydrogenase (2-methylbutanol, NADP) | 2-methylbutanal + H+ + NADPH -> 2-methylbutanol + NADP(+) | cytoplasm | 1.1.1.-, 1.1.1.2 | ADH7 [I2GWF4_TETBL] or YPR1 [YDR368W] or ADH6 [YMR318C] | -
r_0171: aldehyde dehydrogenase (2-phenylethanol, NADP) | H+ + NADPH + phenylacetaldehyde -> 2-phenylethanol + NADP(+) | cytoplasm | 1.1.1.2 | ADH7 [I2GWF4_TETBL] or ADH6 [YMR318C] | -
r_0181: aldehyde dehydrogenase (isoamyl alcohol, NADP) | 3-methylbutanal + H+ + NADPH -> isoamylol + NADP(+) | cytoplasm | 1.1.1.2 | ADH7 [I2GWF4_TETBL] or ADH6 [YMR318C] | -
r_0184: aldehyde dehydrogenase (isobutyl alcohol, NADP) | H+ + isobutyraldehyde + NADPH -> isobutanol + NADP(+) | cytoplasm | 1.1.1.2 | ADH7 [I2GWF4_TETBL] or ADH6 [YMR318C] | -
r_0205: arabinose reductase | H+ + L-arabinose + NADPH -> L-arabinitol + NADP(+) | cytoplasm | 1.1.1.-, 1.1.1.21 | GRE3 [I2H5R2_TETBL] | -
r_0323: D-sorbitol dehydrogenase (D-fructose producing) | D-glucitol + NAD -> D-fructose + H+ + NADH | cytoplasm | 1.1.1.14 | SOR1 [YJR159W] | -
r_0688: L-lactaldehyde:NADP+ 1-oxidoreductase | H+ + methylglyoxal + NADPH -> (S)-lactaldehyde + NADP(+) | cytoplasm | 1.1.1.-, 1.1.1.21, 1.1.1.265, 1.1.1.283 | GRE3 [I2H5R2_TETBL] or GRE2 [YOL151W] | -
r_0691: L-sorbitol dehydrogenase (L-sorbose-producing) | L-glucitol + NAD -> H+ + L-sorbose + NADH | cytoplasm | 1.1.1.14 | SOR1 [YJR159W] | -
r_0984: ribulose 5-phosphate 3-epimerase | D-ribulose 5-phosphate <-> D-xylulose 5-phosphate | cytoplasm | 5.1.3.1 | RPE1 [I2GZP2_TETBL] | -
r_1084: UTP-glucose-1-phosphate uridylyltransferase | D-glucose 1-phosphate + H+ + UTP <-> diphosphate + UDP-D-glucose | cytoplasm | 2.7.7.9 | UGP1 [I2H722_TETBL] | -
r_1093: xylose reductase | D-xylose + H+ + NADPH -> NADP(+) + xylitol | cytoplasm | 1.1.1.-, 1.1.1.21 | GRE3 [I2H5R2_TETBL] | -
r_1092: xylitol dehydrogenase (D-xyulose-forming) | NAD + xylitol -> D-xylulose + H+ + NADH | cytoplasm | 1.1.1.9 | XYL2 [YLR070C] | -